Organism: Aquabacterium lacunae. Proteins placed by automatic annotation (unreviewed entries).

Member: D-alanine--D-alanine ligase (EC 6.3.2.4). Genes: ddl (EYS42_13480, A0A4Q9H234)
  2 D-alanine + ATP = D-alanyl-D-alanine + ADP + phosphate + H(+) [RHEA:11224]
Member: UDP-N-acetylmuramate dehydrogenase (EC 1.3.1.98). Genes: murB (EYS42_02600, A0A4Q9H296)
  UDP-N-acetyl-alpha-D-muramate + NADP(+) = UDP-N-acetyl-3-O-(1-carboxyvinyl)-alpha-D-glucosamine + NADPH + H(+) [RHEA:12248]
Member: glutamate racemase (EC 5.1.1.3). Genes: murI (EYS42_05190, A0A4V2JFU0)
  L-glutamate = D-glutamate [RHEA:12813]
Member: UDP-N-acetylmuramoyl-L-alanine--D-glutamate ligase (EC 6.3.2.9). Genes: murD (EYS42_13460, A0A4Q9GYT4)
  UDP-N-acetyl-alpha-D-muramoyl-L-alanine + D-glutamate + ATP = UDP-N-acetyl-alpha-D-muramoyl-L-alanyl-D-glutamate + ADP + phosphate + H(+) [RHEA:16429]
Member: UDP-N-acetylglucosamine 1-carboxyvinyltransferase (EC 2.5.1.7). Genes: murA (EYS42_06345, A0A4Q9H2G7)
  phosphoenolpyruvate + UDP-N-acetyl-alpha-D-glucosamine = UDP-N-acetyl-3-O-(1-carboxyvinyl)-alpha-D-glucosamine + phosphate [RHEA:18681]
Member: UDP-N-acetylmuramate--L-alanine ligase (EC 6.3.2.8). Genes: murC (EYS42_13475, A0A4Q9GWH9)
  UDP-N-acetyl-alpha-D-muramate + L-alanine + ATP = UDP-N-acetyl-alpha-D-muramoyl-L-alanine + ADP + phosphate + H(+) [RHEA:23372]
Member: UDP-N-acetylmuramoyl-L-alanyl-D-glutamate--2,6-diaminopimelate ligase (EC 6.3.2.13). Genes: murE (EYS42_13445, A0A4Q9GWH5)
  UDP-N-acetyl-alpha-D-muramoyl-L-alanyl-D-glutamate + meso-2,6-diaminopimelate + ATP = UDP-N-acetyl-alpha-D-muramoyl-L-alanyl-gamma-D-glutamyl-meso-2,6-diaminopimelate + ADP + phosphate + H(+) [RHEA:23676]
Member: peptidoglycan glycosyltransferase (EC 2.4.99.28). Genes: rodA (EYS42_13045, A0A4Q9GX47), ftsW (EYS42_13465, A0A4Q9H3X9), EYS42_06960 (A0A4Q9H5Q9), EYS42_02405 (A0A4Q9H5W3), mtgA (EYS42_13540, A0A4V2JFN0)
  [GlcNAc-(1->4)-Mur2Ac(oyl-L-Ala-gamma-D-Glu-L-Lys-D-Ala-D-Ala)](n)-di-trans,octa-cis-undecaprenyl diphosphate + beta-D-GlcNAc-(1->4)-Mur2Ac(oyl-L-Ala-gamma-D-Glu-L-Lys-D-Ala-D-Ala)-di-trans,octa-cis-undecaprenyl diphosphate = [GlcNAc-(1->4)-Mur2Ac(oyl-L-Ala-gamma-D-Glu-L-Lys-D-Ala-D-Ala)](n+1)-di-trans,octa-cis-undecaprenyl diphosphate + di-trans,octa-cis-undecaprenyl diphosphate + H(+) [RHEA:23708]
Member: UDP-N-acetylmuramoyl-tripeptide--D-alanyl-D-alanine ligase (EC 6.3.2.10). Genes: murF (EYS42_13450, A0A4V2JFH9)
  D-alanyl-D-alanine + UDP-N-acetyl-alpha-D-muramoyl-L-alanyl-gamma-D-glutamyl-meso-2,6-diaminopimelate + ATP = UDP-N-acetyl-alpha-D-muramoyl-L-alanyl-gamma-D-glutamyl-meso-2,6-diaminopimeloyl-D-alanyl-D-alanine + ADP + phosphate + H(+) [RHEA:28374]
Member: phospho-N-acetylmuramoyl-pentapeptide-transferase (EC 2.7.8.13). Genes: mraY (EYS42_13455, A0A4Q9H2T5)
  UDP-N-acetyl-alpha-D-muramoyl-L-alanyl-gamma-D-glutamyl-meso-2,6-diaminopimeloyl-D-alanyl-D-alanine + di-trans,octa-cis-undecaprenyl phosphate = di-trans,octa-cis-undecaprenyl diphospho-N-acetyl-alpha-D-muramoyl-L-alanyl-D-glutamyl-meso-2,6-diaminopimeloyl-D-alanyl-D-alanine + UMP [RHEA:28386]
Member: undecaprenyldiphospho-muramoylpentapeptide beta-N-acetylglucosaminyltransferase (EC 2.4.1.227). Genes: murG (EYS42_13470, A0A4Q9GX56)
  di-trans,octa-cis-undecaprenyl diphospho-N-acetyl-alpha-D-muramoyl-L-alanyl-D-glutamyl-meso-2,6-diaminopimeloyl-D-alanyl-D-alanine + UDP-N-acetyl-alpha-D-glucosamine = di-trans,octa-cis-undecaprenyl diphospho-[N-acetyl-alpha-D-glucosaminyl-(1->4)]-N-acetyl-alpha-D-muramoyl-L-alanyl-D-glutamyl-meso-2,6-diaminopimeloyl-D-alanyl-D-alanine + UDP + H(+) [RHEA:31227]
Other members. Genes: ftsI (EYS42_13440, A0A4Q9GXA3), EYS42_13965 (A0A4Q9GXW2), EYS42_09580 (A0A4Q9GZ16), murJ (EYS42_01750, A0A4Q9H2E5), mrdA (EYS42_13040, A0A4Q9H3N9)

Pathway: peptidoglycan biosynthesis (cell wall biogenesis) in Aquabacterium lacunae.
